Type III secretion system in Chryseotalea WA131a

Genome GCA_025370075.1 (Bacteroidota); 2 of 37 orthologous groups present.

- MltE, Lytic murein transglycosylase or regulatory protein (may contain LysM/invasin domain), includes type III secretion system proteins IagB/IpgF/YsaH (COG0741): KA713_02805 (UXE67553.1, 594 aa), KA713_18495 (UXE66416.1, 467 aa)
- YopM, Type III secretion system effector YopM, contains leucine-rich repeats (COG4886): KA713_03900 (UXE67757.1, 455 aa), KA713_05640 (UXE68068.1, 291 aa)
Not found in this genome: FlgN (COG3418), LcrH (COG6021), LcrQ (COG6030), SctA (COG6009), SctB (COG6010), SctD (COG6011), SctE (COG5613), SctF (COG6012), SctG (COG3126), SctI (COG6013), SctJ (COG4669), SctK (COG6014), SctL (COG1317), SctN (COG1157), SctO (COG6015), SctP (COG6016), SctQ (COG1886), SctR (COG4790), SctS (COG4794), SctT (COG4791), SctU (COG4792), SctV (COG4789), SctW (COG6017), SycN (COG6023), TyeA (COG6024), YlqH (COG2257), YopE (COG6025), YopH (COG5599), YopP (COG6026), YopR (COG6028), YopT (COG6029), YscB (COG6020), YscE (COG6019), YscG (COG6018), YscX (COG6022)
